# developmental disorder of mental health

Organism: Mus musculus
Source: Rat Genome Database disease ontology annotations
Further genes annotated only to more specific terms: 2717
Evidence codes: ISO sequence orthology

A disease of mental health that occur during a child's developmental period between birth and age 18 resulting in retarding of the child's psychological or physical development.

Genes annotated directly (3):
- Ndufs7 (NADH:ubiquinone oxidoreductase core subunit S7): ISO PMID:35642741
- Runx3 (runt related transcription factor 3): ISO PMID:35642741
- Tacr1 (tachykinin receptor 1): ISO PMID:35642741

Identifier: DOID:0060037
Parent terms: is a disease of mental health
Child terms with annotated genes: specific developmental disorder (2057); pervasive developmental disorder (1422)
